Organism: Streptomyces resistomycificus. Proteins placed by automatic annotation (unreviewed entries).

Other members. Genes: efp (ADK37_27590, A0A0L8L2G6)

Pathway: polypeptide chain elongation (protein biosynthesis) in Streptomyces resistomycificus.
